Organism: Corynebacterium lactis RW2-5. Proteins placed by automatic annotation (unreviewed entries).

Sub-pathway: chorismate from D-erythrose 4-phosphate and phosphoenolpyruvate
Step 1 of 7: 3-deoxy-7-phosphoheptulonate synthase (EC 2.5.1.54). Genes: CLAC_07965 (A0A0K2H0V1), CLAC_08910 (A0A0K2H1A1)
  D-erythrose 4-phosphate + phosphoenolpyruvate + H2O = 7-phospho-2-dehydro-3-deoxy-D-arabino-heptonate + phosphate [RHEA:14717]
Step 2 of 7: 3-dehydroquinate synthase (EC 4.2.3.4). Genes: aroB (CLAC_06000, A0A0K2GZY0)
  7-phospho-2-dehydro-3-deoxy-D-arabino-heptonate = 3-dehydroquinate + phosphate [RHEA:21968]
Step 3 of 7: 3-dehydroquinate dehydratase (EC 4.2.1.10). Genes: aroQ (CLAC_06005, A0A0K2H094)
  3-dehydroquinate = 3-dehydroshikimate + H2O [RHEA:21096]
Step 5 of 7: shikimate kinase (EC 2.7.1.71). Genes: aroK (CLAC_05995, A0A0K2H0W3)
  shikimate + ATP = 3-phosphoshikimate + ADP + H(+) [RHEA:13121]
Step 6 of 7: 3-phosphoshikimate 1-carboxyvinyltransferase (EC 2.5.1.19). Genes: aroA (CLAC_02880, A0A0K2GYI6)
  3-phosphoshikimate + phosphoenolpyruvate = 5-O-(1-carboxyvinyl)-3-phosphoshikimate + phosphate [RHEA:21256]
Step 7 of 7: chorismate synthase (EC 4.2.3.5). Genes: aroC (CLAC_05990, A0A0K2GZY1)
  5-O-(1-carboxyvinyl)-3-phosphoshikimate = chorismate + phosphate [RHEA:21020]

Pathway: chorismate biosynthesis (metabolic intermediate biosynthesis) in Corynebacterium lactis RW2-5.
